# Phytohormone action > signalling peptides > NCRP (non-cysteine-rich-peptide) category > CIF-peptide activity > CIF/TWS1-peptide receptor (GSO)

Organism: Arabidopsis thaliana
Source: MapMan bin assignment (MapMan store resource 532)

Genes assigned to this bin (2):
- GSO1 (Leucine-rich repeat transmembrane protein kinase)
- GSO2 (Leucine-rich repeat transmembrane protein kinase)

Identifier: 11.10.1.4.3
Parent bin: Phytohormone action > signalling peptides > NCRP (non-cysteine-rich-peptide) category > CIF-peptide activity
